A KEGG organism pathway
Organism: Chryseotalea sp. WA131a (Prokaryotes > Bacteria > Bacteroidota > Chryseotalea)
Derived from the reference map by orthology, which does not show that the pathway is active here.
Only part of this genome's gene assignments is listed here.

Genes:
* rpoB (KA713_19545): DNA-directed RNA polymerase subunit beta [K03043; EC 2.7.7.6]
* rpoC (KA713_19550): DNA-directed RNA polymerase subunit beta' [K03046; EC 2.7.7.6]

The pathway described above: RNA polymerase - Chryseotalea sp. WA131a
KEGG pathway chrw03020
Class: Genetic Information Processing > Transcription
